Glycerolipid metabolism - Clostridium isatidis
KEGG pathway cia00561
Organism: Clostridium isatidis (Prokaryotes > Bacteria > Clostridia > Clostridium)
Projected from a reference pathway through KEGG orthologs, so not all of it need apply to this organism.
Class: Metabolism > Lipid metabolism

## Reactions
1-Acyl-sn-glycerol 3-phosphate => Phosphatidate. Phosphatidate + CoA <=> 1-Acyl-sn-glycerol 3-phosphate + Acyl-CoA (R02241, EC 2.3.1.51). Catalysed by 1-acyl-sn-glycerol-3-phosphate acyltransferase: BEN51_07950, BEN51_09050, BEN51_13145.
Glycerol => sn-Glycerol 3-phosphate. ATP + Glycerol <=> ADP + sn-Glycerol 3-phosphate (R00847, EC 2.7.1.30). Catalysed by glycerol kinase: BEN51_02045.
1,2-Diacyl-sn-glycerol => Phosphatidate. ATP + 1,2-Diacyl-sn-glycerol <=> ADP + Phosphatidate (R02240, EC 2.7.1.107). Catalysed by diacylglycerol kinase (ATP): BEN51_09265; diacylglycerol kinase (ATP): BEN51_07980.
1,2-Diacyl-sn-glycerol => 3-D-Glucosyl-1,2-diacylglycerol. UDP-glucose + 1,2-Diacyl-sn-glycerol <=> UDP + 3-D-Glucosyl-1,2-diacylglycerol (R02689, EC 2.4.1.315). Catalysed by processive 1,2-diacylglycerol beta-glucosyltransferase: BEN51_11450.
3-D-Glucosyl-1,2-diacylglycerol => Diglucosyldiacylglycerol. 3-D-Glucosyl-1,2-diacylglycerol + UDP-glucose <=> Diglucosyldiacylglycerol + UDP (R04377, EC 2.4.1.315). Catalysed by processive 1,2-diacylglycerol beta-glucosyltransferase: BEN51_11450.
Diglucosyldiacylglycerol => Glycerophosphoglycoglycerolipid. Phosphatidylglycerol + Diglucosyldiacylglycerol <=> 1,2-Diacyl-sn-glycerol + Glycerophosphoglycoglycerolipid (R05081, EC 2.7.8.20). Catalysed by lipoteichoic acid synthase: BEN51_04315, BEN51_11620.
alpha-Kojibiosyldiacylglycerol => Glycerophosphoglycoglycerolipid. Phosphatidylglycerol + alpha-Kojibiosyldiacylglycerol <=> 1,2-Diacyl-sn-glycerol + Glycerophosphoglycoglycerolipid (R10849, EC 2.7.8.20). Catalysed by lipoteichoic acid synthase: BEN51_04315, BEN51_11620.
Glycerone => Glycerone phosphate. Phosphoenolpyruvate + Glycerone <=> Pyruvate + Glycerone phosphate (R01012, EC 2.7.1.121). Catalysed by phosphoenolpyruvate---glycerone phosphotransferase subunit DhaK: BEN51_10890; phosphoenolpyruvate---glycerone phosphotransferase subunit DhaL: BEN51_10885; phosphoenolpyruvate---glycerone phosphotransferase subunit DhaM: BEN51_10880.
D-Glycerate => 2-Phospho-D-glycerate. D-Glycerate + ATP <=> 2-Phospho-D-glycerate + ADP (R08572, EC 2.7.1.165). Catalysed by glycerate 2-kinase: BEN51_10320.
Acyl-[acyl-carrier protein] => Acyl phosphate. Acyl-[acyl-carrier protein] + Orthophosphate <=> Acyl phosphate + Acyl-carrier protein (R12240, EC 2.3.1.274). Catalysed by phosphate acyltransferase: BEN51_05530.
